Zbtb26
Organism: Mus musculus (translated from human by orthology)
Identifier: Q6P9Q3

Regulation collected from pathway and interaction resources:
- Binding partners, no direction known: Sumo1 [HuRI, IntAct; PMID 25416956, 32296183]; Zbtb26 [HuRI, IntAct; PMID 25416956, 32296183]; Zbtb6 [HuRI, IntAct; PMID 25416956, 32296183]